A KEGG organism pathway
Organism: Streptomyces buecherae (Prokaryotes > Bacteria > Actinomycetota > Streptomyces)
Genes are placed on KEGG's reference pathway by orthology. The organism may not use every step.

[Interactions and regulation (reference wiring, genes placed by orthology)]
  ptsP activates H7H31_07095 [ptsH] by phosphorylation.
  H7H31_07095 [ptsH] activates H7H31_32435 [crr], H7H31_22980 [nagE]/H7H31_22985 [nagE] and H7H31_22440 [manP] by phosphorylation.
  H7H31_32435 [crr] is linked to D-Glucose 6-phosphate (relation type not given).
  H7H31_22980 [nagE]/H7H31_22985 [nagE] is linked to N-Acetyl-D-glucosamine 6-phosphate (relation type not given).
  H7H31_32435 [crr] is linked to Maltose 6'-phosphate/D-Glucose 6-phosphate (relation type not given).
  H7H31_32435 [crr] is linked to Arbutin 6-phosphate/Salicin 6-phosphate/6-Phospho-beta-D-glucosyl-(1,4)-D-glucose (relation type not given).
  H7H31_32435 [crr] is linked to N-Acetylmuramic acid 6-phosphate (relation type not given).
  H7H31_32435 [crr] is linked to alpha,alpha'-Trehalose 6-phosphate (relation type not given).
  H7H31_22440 [manP] activates D-Mannose 6-phosphate by phosphorylation.
  D-Glucose is linked to H7H31_32435 [crr] (relation type not given).
  N-Acetyl-D-glucosamine is linked to H7H31_22980 [nagE]/H7H31_22985 [nagE] (relation type not given).
  Maltose/D-Glucose is linked to H7H31_32435 [crr] (relation type not given).
  Arbutin/Salicin/Cellobiose is linked to H7H31_32435 [crr] (relation type not given).
  alpha,alpha-Trehalose is linked to H7H31_32435 [crr] (relation type not given).
  N-Acetylmuramate is linked to H7H31_32435 [crr] (relation type not given).
  D-Mannose activates H7H31_22440 [manP] by phosphorylation.

[Genes]
  ptsP (H7H31_32440): phosphoenolpyruvate--protein phosphotransferase [K08483; EC 2.7.3.9]
  H7H31_07095: HPr family phosphocarrier protein [K02784]
  H7H31_32435: PTS glucose transporter subunit IIA [K02777; EC 2.7.1.-]
  H7H31_22980: PTS transporter subunit EIIC [K02804; EC 2.7.1.193]
  H7H31_22985: PTS transporter subunit EIIC [K02804; EC 2.7.1.193]
  H7H31_22440: PTS sugar transporter subunit IIA [K25814; EC 2.7.1.191]

Name of this pathway: Phosphotransferase system (PTS) - Streptomyces buecherae
KEGG pathway sby02060
Class: Environmental Information Processing > Membrane transport
